Organism: Mizugakiibacter sediminis. Proteins placed by automatic annotation (unreviewed entries).

Member: aconitate hydratase (EC 4.2.1.3); 2-methylcitrate dehydratase (EC 4.2.1.79). Genes: MBSD_n0699 (A0A0K8QKD5)
  citrate = D-threo-isocitrate [RHEA:10336]
  (2S,3S)-2-methylcitrate = 2-methyl-cis-aconitate + H2O [RHEA:17725]
Member: methylisocitrate lyase (EC 4.1.3.30). Genes: prpB (MBSD_n0688, A0A0K8QKN8)
  (2S,3R)-3-hydroxybutane-1,2,3-tricarboxylate = pyruvate + succinate [RHEA:16809]

Pathway: propanoate degradation (organic acid metabolism) in Mizugakiibacter sediminis.
